L-ascorbate biosynthesis in Cynara cardunculus var. scolymus

Class: Cofactor biosynthesis. Proteins placed by automatic annotation (unreviewed entries).

Member: L-gulonolactone oxidase (EC 1.1.3.8). Genes: Ccrd_000751 (A0A103XUK4)
  L-gulono-1,4-lactone + O2 = L-ascorbate + H2O2 + H(+) [RHEA:32363]
Other members. Genes: Ccrd_018233 (A0A118K1Y7)
